Arginine and proline metabolism - Helicobacter enhydrae
KEGG pathway het00330
Organism: Helicobacter enhydrae (Prokaryotes > Bacteria > Campylobacterota > Helicobacter)
The steps and any description are KEGG's general ones. This genome's genes are matched to them by orthology.
Class: Metabolism > Amino acid metabolism

Proline degradation, proline => glutamate (module M00970, complete in this genome)
1. L-Proline => (S)-1-Pyrroline-5-carboxylate. L-Proline + Quinone <=> (S)-1-Pyrroline-5-carboxylate + Hydroquinone (R01253, EC 1.5.5.2). Catalysed by RHH-type transcriptional regulator, proline utilization regulon repressor / proline dehydrogenase / delta 1-pyrroline-5-carboxylate dehydrogenase: BBW65_01260.
2. (S)-1-Pyrroline-5-carboxylate <=> L-Glutamate 5-semialdehyde. L-Glutamate 5-semialdehyde <=> (S)-1-Pyrroline-5-carboxylate + H2O (R03314). Non-enzymatic.
3. L-Glutamate 5-semialdehyde => L-Glutamate. L-Glutamate 5-semialdehyde + NADP+ + H2O <=> L-Glutamate + NADPH + H+ (R13148, EC 1.2.1.88). Catalysed by RHH-type transcriptional regulator, proline utilization regulon repressor / proline dehydrogenase / delta 1-pyrroline-5-carboxylate dehydrogenase: BBW65_01260.

Further reactions
* L-Arginine => Agmatine. L-Arginine <=> Agmatine + CO2 (R00566, EC 4.1.1.19). Catalysed by arginine decarboxylase: BBW65_03790.
* (S)-1-Pyrroline-5-carboxylate <=> L-Proline. L-Proline + NADP+ <=> (S)-1-Pyrroline-5-carboxylate + NADPH + H+ (R01251, EC 1.5.1.2). Catalysed by pyrroline-5-carboxylate reductase: BBW65_03000.
* (S)-1-Pyrroline-5-carboxylate <=> L-Proline. L-Proline + NAD+ <=> (S)-1-Pyrroline-5-carboxylate + NADH + H+ (R01248, EC 1.5.1.2). Catalysed by pyrroline-5-carboxylate reductase: BBW65_03000.
* Agmatine => N-Carbamoylputrescine. Agmatine + H2O <=> N-Carbamoylputrescine + Ammonia (R01416, EC 3.5.3.12). Catalysed by agmatine deiminase: BBW65_00895, BBW65_07190.
* N-Carbamoylputrescine => Putrescine. N-Carbamoylputrescine + H2O <=> Putrescine + CO2 + Ammonia (R01152, EC 3.5.1.53). Catalysed by N-carbamoylputrescine amidase: BBW65_00440.
* Spermidine => 4-Aminobutyraldehyde. Spermidine + Oxygen + H2O <=> 1,3-Diaminopropane + 4-Aminobutyraldehyde + Hydrogen peroxide (R01914, EC 1.5.99.6). Catalysed by spermidine dehydrogenase: BBW65_05035.
* Spermidine => 4-Aminobutyraldehyde. Spermidine + Acceptor + H2O <=> 1,3-Diaminopropane + 4-Aminobutyraldehyde + Reduced acceptor (R01915, EC 1.5.99.6). Catalysed by spermidine dehydrogenase: BBW65_05035.
* Agmatine => N1-[(S)-3-amino-3-carboxypropyl]agmatine. N1-[(S)-3-amino-3-carboxypropyl]agmatine + NADP+ + H2O <=> Agmatine + L-Aspartate 4-semialdehyde + NADPH + H+ (R13291, EC 1.5.1.55). Catalysed by carboxyaminopropylagmatine dehydrogenase: BBW65_01685.
* N1-[(S)-3-amino-3-carboxypropyl]agmatine => N1-(3-Aminopropyl)agmatine. N1-[(S)-3-amino-3-carboxypropyl]agmatine <=> N1-(3-Aminopropyl)agmatine + CO2 (R13284, EC 4.1.1.127). Catalysed by carboxyaminopropylagmatine decarboxylase: BBW65_03490.
* L-Glutamate 5-semialdehyde => L-Glutamate. L-Glutamate 5-semialdehyde + NAD+ + H2O <=> L-Glutamate + NADH + H+ (R00245, EC 1.2.1.88). Catalysed by RHH-type transcriptional regulator, proline utilization regulon repressor / proline dehydrogenase / delta 1-pyrroline-5-carboxylate dehydrogenase: BBW65_01260.
* (S)-1-Pyrroline-5-carboxylate => L-Glutamate. (S)-1-Pyrroline-5-carboxylate + NAD+ + 2 H2O <=> L-Glutamate + NADH + H+ (R00707, EC 1.2.1.88). Catalysed by RHH-type transcriptional regulator, proline utilization regulon repressor / proline dehydrogenase / delta 1-pyrroline-5-carboxylate dehydrogenase: BBW65_01260.
* L-1-Pyrroline-3-hydroxy-5-carboxylate => Hydroxyproline. Hydroxyproline + NAD+ <=> L-1-Pyrroline-3-hydroxy-5-carboxylate + NADH + H+ (R03291, EC 1.5.1.2). Catalysed by pyrroline-5-carboxylate reductase: BBW65_03000.
* L-1-Pyrroline-3-hydroxy-5-carboxylate => Hydroxyproline. Hydroxyproline + NADP+ <=> L-1-Pyrroline-3-hydroxy-5-carboxylate + NADPH + H+ (R03293, EC 1.5.1.2). Catalysed by pyrroline-5-carboxylate reductase: BBW65_03000.
* L-4-Hydroxyglutamate semialdehyde => L-erythro-4-Hydroxyglutamate. L-erythro-4-Hydroxyglutamate + NADH + H+ <=> L-4-Hydroxyglutamate semialdehyde + NAD+ + H2O (R05051, EC 1.2.1.88). Catalysed by RHH-type transcriptional regulator, proline utilization regulon repressor / proline dehydrogenase / delta 1-pyrroline-5-carboxylate dehydrogenase: BBW65_01260.
* L-erythro-4-Hydroxyglutamate => (4R)-4-Hydroxy-2-oxoglutarate. L-erythro-4-Hydroxyglutamate + 2-Oxoglutarate <=> (4R)-4-Hydroxy-2-oxoglutarate + L-Glutamate (R05052, EC 2.6.1.1). Catalysed by aspartate aminotransferase: BBW65_02125.
* L-1-Pyrroline-3-hydroxy-5-carboxylate => L-erythro-4-Hydroxyglutamate. L-1-Pyrroline-3-hydroxy-5-carboxylate + NAD+ + 2 H2O <=> L-erythro-4-Hydroxyglutamate + NADH + H+ (R04444, EC 1.2.1.88). Catalysed by RHH-type transcriptional regulator, proline utilization regulon repressor / proline dehydrogenase / delta 1-pyrroline-5-carboxylate dehydrogenase: BBW65_01260.
* L-1-Pyrroline-3-hydroxy-5-carboxylate => L-erythro-4-Hydroxyglutamate. L-1-Pyrroline-3-hydroxy-5-carboxylate + NADP+ + 2 H2O <=> L-erythro-4-Hydroxyglutamate + NADPH + H+ (R04445, EC 1.2.1.88). Catalysed by RHH-type transcriptional regulator, proline utilization regulon repressor / proline dehydrogenase / delta 1-pyrroline-5-carboxylate dehydrogenase: BBW65_01260.

Modules complete in this genome
* Proline degradation, proline => glutamate (M00970)
